Organism: Homo sapiens
Evidence: text mining, prediction, high-throughput screens or automatic expansion of pathway diagrams; not curated as such by hand

Text-mined or predicted regulation:
1. E2F4 (Transcription factor E2F4) regulates transcription of [this gene product] [HTRIdb, PAZAR, DoRothEA confidence D; PMID 17531812]
2. Transcription factors without a cited paper, each regulates transcription of [this gene product]: CEBPA, EGR1, ESR1, ETS1, FOXA1, GATA2, GATA3, HNF4A, MITF, SPI1, TFAP2C [PAZAR, DoRothEA confidence D]; CTCF [ARACNe-GTEx, PAZAR, DoRothEA confidence D]; E2F6, MXI1 [ENCODE-proximal]; NR2C2 [JASPAR, ReMap, DoRothEA confidence C]

Target: TTI1
Identifier: O43156
Protein name: TELO2-interacting protein 1 homolog